# Solute transport > carrier-mediated transport > BART superfamily > BASS family > small solute transporter (BASS)

Organism: Calamus simplicifolius
Source: MapMan bin assignment (PLAZA 5.0)

Genes assigned to this bin (1):
- CALSI_Maker00006545

Identifier: 24.2.5.1.2
Parent bin: Solute transport > carrier-mediated transport > BART superfamily > BASS family
